RNA processing > RNA surveillance > mRNA deadenylation-dependent decay > mRNA decapping complex > hydrolase component DCP2
Glycine max, MapMan bin assignment (PLAZA 5.0)

Identifier: 16.4.2.2.2
Parent bin: RNA processing > RNA surveillance > mRNA deadenylation-dependent decay > mRNA decapping complex

Genes assigned to this bin (2):
- LOC100784829 (mRNA decapping complex subunit 2-like)
- LOC100807659 (mRNA decapping complex subunit 2-like)
